DUMP biosynthesis in Intoshia linei

Class: Pyrimidine metabolism. Proteins placed by automatic annotation (unreviewed entries).

Sub-pathway: dUMP from dCTP (dUTP route)
Step 2 of 2: dUTP diphosphatase (EC 3.6.1.23). Genes: A3Q56_04131 (A0A177B1H5)
  dUTP + H2O = dUMP + diphosphate + H(+) [RHEA:10248]
